Predicted complex CABP5-DNPH1
Organism: Homo sapiens
Complex Portal accession: CPX-12342

Components:
DNPH1 (5-hydroxymethyl-dUMP N-hydrolase, UniProt O43598)
CABP5 (Calcium-binding protein 5, UniProt Q9NP86)

hu.MAP: huMAP3_15198.1
Evidence: machine learning method evidence used in automatic assertion (ECO:0008004)